Organism: Elaeis guineensis
Source: MapMan bin assignment (PLAZA 5.0)

Protein (3):
p5.00_sc00003_p0377 p5.00_sc00003_p0378 p5.00_sc00015_p0097

TON1-TRM-PP2A (TTP) band formation complex (14):
p5.00_sc00003_p0134, p5.00_sc00113_p0052, p5.00_sc00044_p0145, p5.00_sc00914_p0002, p5.00_sc00113_p0051, p5.00_sc00019_p0037, p5.00_sc00001_p0021, p5.00_sc00914_p0001, p5.00_sc00028_p0037, p5.00_sc00151_p0054, p5.00_sc00095_p0007, p5.00_sc00027_p0148, p5.00_sc00009_p0005, p5.00_sc00136_p0051

Mitosis division plane protein (1):
p5.00_sc00022_p0096

Orientation regulator (3):
p5.00_sc00185_p0010, p5.00_sc00140_p0001, p5.00_sc00017_p0269

Orientation-stabilizing factor (3):
p5.00_sc00027_p0027 p5.00_sc00074_p0062 p5.00_sc00074_p0063

MapMan bin: Cell cycle organisation > cytokinesis > preprophase microtubule organization
Identifier: 13.4.1
Parent bin: Cell cycle organisation > cytokinesis
Child terms with annotated genes: Cell cycle organisation > cytokinesis > preprophase microtubule organization > microtubule-associated protein (MOR1) (3); Cell cycle organisation > cytokinesis > preprophase microtubule organization > TON1-TRM-PP2A (TTP) preprophase band formation complex (14); Cell cycle organisation > cytokinesis > preprophase microtubule organization > mitosis division plane protein (TAN1) (1); Cell cycle organisation > cytokinesis > preprophase microtubule organization > microtubule orientation regulator (CLASP) (3); Cell cycle organisation > cytokinesis > preprophase microtubule organization > microtubule orientation-stabilizing factor (SABRE) (3)
